Lipid IV(A) biosynthesis in Caulobacter endophyticus

Class: Glycolipid biosynthesis. Proteins placed by automatic annotation (unreviewed entries).

Sub-pathway: lipid IV(A) from (3R)-3-hydroxytetradecanoyl-[acyl-carrier-protein] and UDP-N-acetyl-alpha-D-glucosamine
Step 1 of 6: acyl-[acyl-carrier-protein]--UDP-N-acetylglucosamine O-acyltransferase (EC 2.3.1.129). Genes: lpxA (DDF67_16410, A0A2T9JSD8)
  a (3R)-hydroxyacyl-[ACP] + UDP-N-acetyl-alpha-D-glucosamine = a UDP-3-O-[(3R)-3-hydroxyacyl]-N-acetyl-alpha-D-glucosamine + holo-[ACP] [RHEA:67812]
Step 2 of 6: UDP-3-O-acyl-N-acetylglucosamine deacetylase (EC 3.5.1.108). Genes: lpxC (DDF67_13500, A0A2T9JWL7)
  a UDP-3-O-[(3R)-3-hydroxyacyl]-N-acetyl-alpha-D-glucosamine + H2O = a UDP-3-O-[(3R)-3-hydroxyacyl]-alpha-D-glucosamine + acetate [RHEA:67816]
Step 6 of 6: tetraacyldisaccharide 4'-kinase (EC 2.7.1.130). Genes: lpxK (DDF67_18250, A0A2T9JNH4)
  a lipid A disaccharide + ATP = a lipid IVA + ADP + H(+) [RHEA:67840]
